MapMan bin: Protein translocation > peroxisome > importomer translocation system > receptor monoubiquitination system > ubiquitin conjugating component Pex4
Species: Cenchrus purpureus
Database: MapMan bin assignment (PLAZA 5.0)
Identifier: 23.4.1.3.1
Parent bin: Protein translocation > peroxisome > importomer translocation system > receptor monoubiquitination system

Genes assigned to this bin (3):
- GWHGAORA023770
- GWHGAORA024595
- GWHGAORA059947
